Transport in Sphaerochaeta pleomorpha str Grapes
Subsystem of EMBL GEMs Sphaerochaeta pleomorpha str Grapes, a genome-scale metabolic model of Sphaerochaeta pleomorpha str Grapes. It holds 84 reactions and 93 genes.
The model file names no subsystems; reactions are grouped by the subsystem or pathway that their identifiers have in BiGG, VMH, KEGG or MetaCyc, so a group may be only a fragment of its pathway.

1. 2 Phosphoglycolate transport inout via proton symport
   H+ [extracellular space] + 2-Phosphoglycolate [extracellular space] <-> 2-Phosphoglycolate [cytosol] + H+ [cytosol]

2. 3  AMP transport inout via proton symport
   3'-AMP [extracellular space] + H+ [extracellular space] <-> H+ [cytosol] + 3'-AMP [cytosol]

3. 3  CMP transport in via proton symport
   3'-cmp [extracellular space] + H+ [extracellular space] <-> H+ [cytosol] + 3'-cmp [cytosol]

4. Guanosine 3  phsophate transport inout via proton symport
   3'-GMP [extracellular space] + H+ [extracellular space] <-> H+ [cytosol] + 3'-GMP [cytosol]

5. 3  UMP transport in via proton symport
   3'-UMP [extracellular space] + H+ [extracellular space] <-> H+ [cytosol] + 3'-UMP [cytosol]

6. 4 aminobenzoate extracellular to cytosol
   4-Aminobenzoate [extracellular space] <-> 4-Aminobenzoate [cytosol]

7. L-alanine transport via ABC system
   ATP [cytosol] + H2O [cytosol] + L-Alanine [extracellular space] -> ADP [cytosol] + L-Alanine [cytosol] + H+ [cytosol] + Phosphate [cytosol]
   Genes: WP_014270031.1 and WP_014270032.1 and WP_014270033.1 and WP_014270034.1 and WP_014270370.1

8. L-arabinose transport via ABC system, EC 3.6.3.17
   ATP [cytosol] + H2O [cytosol] + L-Arabinose [extracellular space] -> ADP [cytosol] + L-Arabinose [cytosol] + H+ [cytosol] + Phosphate [cytosol]
   Genes: WP_014268864.1 or (WP_014270203.1 and WP_014270209.1 and WP_014270892.1)

9. L aspartate reversible transport via proton symport
   L-Aspartate [extracellular space] + H+ [extracellular space] <-> L-Aspartate [cytosol] + H+ [cytosol]
   Genes: WP_014269792.1

10. R R  butanediol transport
   R R 2 3 Butanediol [cytosol] <-> R R 2 3 Butanediol [extracellular space]

11. Calcium efflux  via ABC system, EC 3.6.3, 3.6.3.8
   ATP [cytosol] + Calcium [cytosol] + H2O [cytosol] -> ADP [cytosol] + H+ [cytosol] + Phosphate [cytosol] + Calcium [extracellular space]
   Genes: WP_014269571.1

12. Cadmium transport out via ABC system, EC 3.6.3.46
   ATP [cytosol] + Cadmium [cytosol] + H2O [cytosol] -> ADP [cytosol] + H+ [cytosol] + Phosphate [cytosol] + Cadmium [extracellular space]
   Genes: WP_014271465.1

13. Choline sulfate transport in via ABC system
   ATP [cytosol] + H2O [cytosol] + Choline sulfate [extracellular space] -> ADP [cytosol] + H+ [cytosol] + Phosphate [cytosol] + Choline sulfate [cytosol]

14. COAt
   CoA [extracellular space] <-> CoA [cytosol]

15. Cobalt (Co+2) transport via diffusion (extracellular to cytoplasm)
   Co2+ [cytosol] <-> Co2+ [extracellular space]
   Genes: WP_014270504.1

16. Cytosine transport in via proton symport
   Cytosine [extracellular space] + H+ [extracellular space] -> Cytosine [cytosol] + H+ [cytosol]
   Genes: WP_014269537.1

17. Copper export via ATPase, EC 3.6.3.4
   ATP [cytosol] + Cu2+ [cytosol] + H2O [cytosol] -> ADP [cytosol] + H+ [cytosol] + Phosphate [cytosol] + Cu2+ [extracellular space]
   Genes: WP_014269679.1

18. Cys Gly transport in via symport
   Cys-Gly [extracellular space] + H+ [extracellular space] -> Cys-Gly [cytosol] + H+ [cytosol]

19. D-alanine transport via proton symport
   D-Alanine [extracellular space] + H+ [extracellular space] <-> D-Alanine [cytosol] + H+ [cytosol]
   Genes: WP_014270400.1

20. Dextrin transport in via proton symport
   H+ [extracellular space] + Dextrin [extracellular space] -> H+ [cytosol] + Dextrin [cytosol]

21. D-serine transport via proton symport
   H+ [extracellular space] + D-Serine [extracellular space] <-> H+ [cytosol] + D-Serine [cytosol]
   Genes: WP_014270400.1

22. 1-deoxy-d-xyluose transport
   1-deoxy-D-xylulose [extracellular space] <-> 1-deoxy-D-xylulose [periplasm]

23. Iron (II) transport via ABC system
   ATP [cytosol] + H2O [cytosol] + Fe2+ [extracellular space] -> ADP [cytosol] + Fe2+ [cytosol] + H+ [cytosol] + Phosphate [cytosol]
   Genes: WP_014269724.1 or WP_014271567.1 or (WP_014269723.1 and WP_014269724.1)

24. Iron (III) transport via ABC system, EC 3.6.3.30
   ATP [cytosol] + H2O [cytosol] + Fe3+ [extracellular space] -> ADP [cytosol] + Fe3+ [cytosol] + H+ [cytosol] + Phosphate [cytosol]
   Genes: (WP_014269011.1 and WP_014271768.1 and WP_014271769.1) or (WP_014270651.1 and WP_014271768.1 and WP_014271769.1) or (WP_014271767.1 and WP_014271768.1 and WP_014271769.1)

25. D-fructose transport via PEP:Pyr PTS
   Phosphoenolpyruvate [cytosol] + D-Fructose [extracellular space] -> D-Fructose 1-phosphate [cytosol] + Pyruvate [cytosol]
   Genes: WP_014269663.1 or WP_014271085.1 or (WP_014269663.1 and WP_014269897.1 and WP_014270782.1)

26. D-galactose transport via ABC system, EC 3.6.3.17
   ATP [cytosol] + H2O [cytosol] + D-Galactose [extracellular space] -> ADP [cytosol] + D-Galactose [cytosol] + H+ [cytosol] + Phosphate [cytosol]
   Genes: WP_014270492.1

27. Galactarate transport in via proton symport
   H+ [extracellular space] + D Galactarate [extracellular space] -> H+ [cytosol] + D Galactarate [cytosol]

28. Galactitol transport via PEP:Pyr PTS
   Phosphoenolpyruvate [cytosol] + Galactitol [extracellular space] -> Galactitol 1-phosphate [cytosol] + Pyruvate [cytosol]

29. D-galacturonate transport via proton symport, reversible
   D-Galacturonate [extracellular space] + H+ [extracellular space] <-> D-Galacturonate [cytosol] + H+ [cytosol]

30. D-glucose transport via ABC system, EC 3.6.3.17
   ATP [cytosol] + H2O [cytosol] + D-Glucose [extracellular space] -> ADP [cytosol] + D-Glucose [cytosol] + H+ [cytosol] + Phosphate [cytosol]
   Genes: WP_014270115.1 and WP_014270165.1 and WP_014271033.1

31. D-gluconate transport via proton symport, reversible
   D-Gluconate [extracellular space] + H+ [extracellular space] <-> D-Gluconate [cytosol] + H+ [cytosol]
   Genes: WP_014271228.1

32. L-glutamine transport via ABC system, EC 3.6.3.21
   ATP [cytosol] + H2O [cytosol] + L-Glutamine [extracellular space] -> ADP [cytosol] + L-Glutamine [cytosol] + H+ [cytosol] + Phosphate [cytosol]
   Genes: WP_014269404.1 and WP_014269405.1 and WP_014269406.1 and WP_041384791.1

33. L-glutamate transport via ABC system, EC 3.6.3.21
   ATP [cytosol] + H2O [cytosol] + L-Glutamate [extracellular space] -> ADP [cytosol] + L-Glutamate [cytosol] + H+ [cytosol] + Phosphate [cytosol]
   Genes: WP_014269376.1 and WP_014269994.1

34. L glutamate transport via proton symport  reversible
   L-Glutamate [extracellular space] + H+ [extracellular space] <-> L-Glutamate [cytosol] + H+ [cytosol]
   Genes: WP_014269792.1

35. Glucan transport via ATP transporter
   ATP [cytosol] + H2O [cytosol] + Beta-1,3/1,4-glucan (Barley, n=6, Glc beta1->3,4 Glc) [extracellular space] -> ADP [cytosol] + H+ [cytosol] + Phosphate [cytosol] + Beta-1,3/1,4-glucan (Barley, n=6, Glc beta1->3,4 Glc) [cytosol]

36. Glucan transport via ATP transporter
   ATP [cytosol] + H2O [cytosol] + Beta-1,3/1,4-glucan (Barley, n=4, Glc beta1->3,4 Glc) [extracellular space] -> ADP [cytosol] + H+ [cytosol] + Phosphate [cytosol] + Beta-1,3/1,4-glucan (Barley, n=4, Glc beta1->3,4 Glc) [cytosol]

37. Na+/glutamate symport
   L-Glutamate [extracellular space] + Sodium [extracellular space] -> L-Glutamate [cytosol] + Sodium [cytosol]
   Genes: WP_014269792.1

38. Glycine betaine transport via proton symport, reversible
   Glycine betaine [extracellular space] + H+ [extracellular space] <-> Glycine betaine [cytosol] + H+ [cytosol]

39. Sn-Glycerol 3-phosphate transport via ABC system, EC 3.6.3.20
   ATP [cytosol] + H2O [cytosol] + Glycerol 3-phosphate [extracellular space] -> ADP [cytosol] + Glycerol 3-phosphate [cytosol] + H+ [cytosol] + Phosphate [cytosol]
   Genes: (WP_014270140.1 and WP_014271726.1 and WP_014271727.1) or (WP_014269186.1 and WP_014270140.1 and WP_014270141.1 and WP_014271833.1)

40. Glycogen transport in
   Glycogen [extracellular space] -> Glycogen [cytosol]

41. Hexadecanoate transport via proton symport
   H+ [periplasm] + Hexadecanoate (n-C16:0) [periplasm] -> H+ [cytosol] + Hexadecanoate (n-C16:0) [cytosol]

42. Indoleacetaldehyde transport  extracellular
   Indole 3 acetaldehyde [cytosol] <-> Indole 3 acetaldehyde [extracellular space]

43. L-isoleucine transport via ABC system
   ATP [cytosol] + H2O [cytosol] + L-Isoleucine [extracellular space] -> ADP [cytosol] + H+ [cytosol] + L-Isoleucine [cytosol] + Phosphate [cytosol]
   Genes: WP_014270031.1 and WP_014270032.1 and WP_014270033.1 and WP_014270034.1 and WP_014270370.1

44. L isoleucine reversible transport via proton symport
   H+ [extracellular space] + L-Isoleucine [extracellular space] <-> H+ [cytosol] + L-Isoleucine [cytosol]
   Genes: WP_014269566.1

45. Lactose transport via ABC system (import)
   ATP [cytosol] + H2O [cytosol] + Lactose [extracellular space] -> ADP [cytosol] + H+ [cytosol] + Lactose [cytosol] + Phosphate [cytosol]
   Genes: WP_014269634.1 and WP_014269647.1 and WP_014270193.1

46. L-leucine transport via ABC system
   ATP [cytosol] + H2O [cytosol] + L-Leucine [extracellular space] -> ADP [cytosol] + H+ [cytosol] + L-Leucine [cytosol] + Phosphate [cytosol]
   Genes: WP_014270031.1 and WP_014270032.1 and WP_014270033.1 and WP_014270034.1 and WP_014270370.1

47. L leucine reversible transport via proton symport
   H+ [extracellular space] + L-Leucine [extracellular space] <-> H+ [cytosol] + L-Leucine [cytosol]
   Genes: WP_014269566.1

48. L-leucine transport in via sodium symport
   L-Leucine [periplasm] + Sodium [periplasm] <-> L-Leucine [cytosol] + Sodium [cytosol]

49. Laminoribiose transport via ABC-transporter
   ATP [cytosol] + H2O [cytosol] + Laminaribiose [extracellular space] -> ADP [cytosol] + H+ [cytosol] + Phosphate [cytosol] + Laminaribiose [cytosol]

50. Malate HNa lactate antiporter
   L-Lactate [cytosol] + Sodium [cytosol] + 2 H+ [extracellular space] + L-Malate [extracellular space] -> 2 H+ [cytosol] + L-Malate [cytosol] + L-Lactate [extracellular space] + Sodium [extracellular space]
   Genes: WP_014269825.1

51. Maltose transport via ABC system, EC 3.6.3.19
   ATP [cytosol] + H2O [cytosol] + Maltose [extracellular space] -> ADP [cytosol] + H+ [cytosol] + Maltose [cytosol] + Phosphate [cytosol]
   Genes: (WP_014270115.1 and WP_014270165.1 and WP_014271033.1) or (WP_014271168.1 and WP_014271169.1 and WP_081468804.1)

52. MALTHPabc
   ATP [cytosol] + H2O [cytosol] + Maltoheptaose [extracellular space] -> ADP [cytosol] + H+ [cytosol] + Maltoheptaose [cytosol] + Phosphate [cytosol]
   Genes: WP_014270115.1 and WP_014270165.1 and WP_014271033.1

53. D-mannose transport via PEP:Pyr PTS
   Phosphoenolpyruvate [cytosol] + D-Mannose [extracellular space] -> D-Mannose 6-phosphate [cytosol] + Pyruvate [cytosol]
   Genes: WP_014270926.1

54. Mannotetraose transport via ABC transporter
   ATP [cytosol] + H2O [cytosol] + Mannotetraose [extracellular space] -> ADP [cytosol] + H+ [cytosol] + Phosphate [cytosol] + Mannotetraose [cytosol]

55. L-methionine transport via ABC system
   ATP [cytosol] + H2O [cytosol] + L-Methionine [extracellular space] -> ADP [cytosol] + H+ [cytosol] + L-Methionine [cytosol] + Phosphate [cytosol]
   Genes: WP_014270726.1 and WP_014270727.1 and WP_014270728.1

56. Magnesium transport via ABC system, EC 3.6.3.2
   ATP [cytosol] + H2O [cytosol] + Magnesium [extracellular space] -> ADP [cytosol] + H+ [cytosol] + Magnesium [cytosol] + Phosphate [cytosol]
   Genes: WP_014271546.1

57. Magnesium transport in/out via permease (no H+)
   Magnesium [extracellular space] -> Magnesium [cytosol]
   Genes: WP_014270504.1

58. Manganese transport via ABC system, EC 3.6.3.35
   ATP [cytosol] + H2O [cytosol] + Mn2+ [extracellular space] -> ADP [cytosol] + H+ [cytosol] + Mn2+ [cytosol] + Phosphate [cytosol]
   Genes: (WP_014270650.1 and WP_014271577.1) or (WP_014270844.1 and WP_014270845.1 and WP_014270846.1)

59. Molybdate transport via ABC system, EC 3.6.3.29
   ATP [cytosol] + H2O [cytosol] + Molybdate [extracellular space] -> ADP [cytosol] + H+ [cytosol] + Molybdate [cytosol] + Phosphate [cytosol]
   Genes: WP_014269932.1 and WP_014269933.1 and WP_050805799.1

60. Nitrate transport in via proton symport
   H+ [extracellular space] + Nitrate [extracellular space] -> H+ [cytosol] + Nitrate [cytosol]

61. Octadecanoate transport via proton symport
   H+ [periplasm] + Octadecanoate (n-C18:0) [periplasm] -> H+ [cytosol] + Octadecanoate (n-C18:0) [cytosol]

62. L phenylalanine reversible transport via proton symport
   H+ [extracellular space] + L-Phenylalanine [extracellular space] <-> H+ [cytosol] + L-Phenylalanine [cytosol]

63. Phosphate transport via ABC system, EC 3.6.3.27
   ATP [cytosol] + H2O [cytosol] + Phosphate [extracellular space] -> ADP [cytosol] + H+ [cytosol] + 2 Phosphate [cytosol]
   Genes: WP_014268793.1 or (WP_014268790.1 and WP_014268791.1 and WP_014268792.1 and WP_014268793.1)

64. Putrescine transport via ABC system, EC 3.6.3.31
   ATP [cytosol] + H2O [cytosol] + Putrescine [extracellular space] -> ADP [cytosol] + H+ [cytosol] + Phosphate [cytosol] + Putrescine [cytosol]
   Genes: WP_014268719.1 and WP_014268720.1 and WP_014268721.1 and WP_014270018.1

65. Agmatine/putrescine antiporter (periplasm)
   Putrescine [cytosol] + Agmatine [periplasm] <-> Agmatine [cytosol] + Putrescine [periplasm]

66. Raffinose transport in via proton symport
   H+ [extracellular space] + Raffinose [extracellular space] -> H+ [cytosol] + Raffinose [cytosol]

67. D-ribose transport via ABC system, EC 3.6.3.17
   ATP [cytosol] + H2O [cytosol] + D-Ribose [extracellular space] -> ADP [cytosol] + H+ [cytosol] + Phosphate [cytosol] + D-Ribose [cytosol]
   Genes: (WP_014269089.1 and WP_014270260.1 and WP_014271239.1) or (WP_014270115.1 and WP_014270165.1 and WP_014271033.1) or (WP_014271382.1 and WP_014271383.1 and WP_014271384.1 and WP_014271387.1)

68. Riboflavin transport in via proton symport
   H+ [extracellular space] + Riboflavin [extracellular space] -> H+ [cytosol] + Riboflavin [cytosol]

69. Sulfate transport in via proton symport
   H+ [extracellular space] + Sulfate [extracellular space] -> H+ [cytosol] + Sulfate [cytosol]
   Genes: WP_041385116.1

70. Spermidine transport via ABC system, EC 3.6.3.31
   ATP [cytosol] + H2O [cytosol] + Spermidine [extracellular space] -> ADP [cytosol] + H+ [cytosol] + Phosphate [cytosol] + Spermidine [cytosol]
   Genes: WP_014268719.1 and WP_014268720.1 and WP_014268721.1 and WP_014270018.1

71. Sulfur diffusion
   Sulfur [extracellular space] <-> Sulfur [cytosol]
   Genes: none (spontaneous)

72. Taurine transport via ABC system, EC 3.6.3.36
   ATP [cytosol] + H2O [cytosol] + Taurine [extracellular space] -> ADP [cytosol] + H+ [cytosol] + Phosphate [cytosol] + Taurine [cytosol]
   Genes: WP_014271595.1 and WP_014271596.1 and WP_014271597.1

73. Trehalose  transport via ABC system
   ATP [cytosol] + H2O [cytosol] + Trehalose [extracellular space] -> ADP [cytosol] + H+ [cytosol] + Phosphate [cytosol] + Trehalose [cytosol]
   Genes: WP_014270115.1 and WP_014270165.1 and WP_014271033.1

74. Tetradecanoate transport via proton symport
   H+ [extracellular space] + Tetradecanoate (n-C14:0) [extracellular space] -> H+ [cytosol] + Tetradecanoate (n-C14:0) [cytosol]

75. Trithionate transport
   Trithionate [extracellular space] -> Trithionate [periplasm]

76. Uracil transport in via proton symport
   H+ [extracellular space] + Uracil [extracellular space] -> H+ [cytosol] + Uracil [cytosol]
   Genes: WP_014270942.1

77. L-valine transport via ABC system
   ATP [cytosol] + H2O [cytosol] + L-Valine [extracellular space] -> ADP [cytosol] + H+ [cytosol] + Phosphate [cytosol] + L-Valine [cytosol]
   Genes: WP_014270031.1 and WP_014270032.1 and WP_014270033.1 and WP_014270034.1 and WP_014270370.1

78. L valine reversible transport via proton symport
   H+ [extracellular space] + L-Valine [extracellular space] <-> H+ [cytosol] + L-Valine [cytosol]
   Genes: WP_014269566.1

79. Xanthine transport in via proton symport
   H+ [extracellular space] + Xanthine [extracellular space] -> H+ [cytosol] + Xanthine [cytosol]
   Genes: WP_014270843.1

80. Xylotriose ABC transport
   ATP [cytosol] + H2O [cytosol] + Xylotriose [extracellular space] -> ADP [cytosol] + H+ [cytosol] + Phosphate [cytosol] + Xylotriose [cytosol]

81. D-xylose transport via ABC system
   ATP [cytosol] + H2O [cytosol] + D-Xylose [extracellular space] -> ADP [cytosol] + H+ [cytosol] + Phosphate [cytosol] + D-Xylose [cytosol]
   Genes: (WP_014270115.1 and WP_014270165.1 and WP_014271033.1) or (WP_014270962.1 and WP_014271238.1 and WP_014271572.1) or (WP_014271573.1 and WP_014271575.1 and WP_041385422.1)

82. Oligo-xylan ABC transport
   ATP [cytosol] + H2O [cytosol] + Xylan (4 backbone units, 1 glcur side chain) [extracellular space] -> ADP [cytosol] + H+ [cytosol] + Phosphate [cytosol] + Xylan (4 backbone units, 1 glcur side chain) [cytosol]

83. Xylobiose ABC transport
   ATP [cytosol] + H2O [cytosol] + Xylobiose [extracellular space] -> ADP [cytosol] + H+ [cytosol] + Phosphate [cytosol] + Xylobiose [cytosol]

84. Zinc transport via ABC system, EC 3.6.3.5
   ATP [cytosol] + H2O [cytosol] + Zinc [extracellular space] -> ADP [cytosol] + H+ [cytosol] + Phosphate [cytosol] + Zinc [cytosol]
   Genes: (WP_014270650.1 and WP_014271577.1) or (WP_014270844.1 and WP_014270845.1 and WP_014270846.1)